Organism: Aspergillus fijiensis CBS 313.89. Proteins placed by automatic annotation (unreviewed entries).

Sub-pathway: (R)-mevalonate from acetyl-CoA
Step 3 of 3: hydroxymethylglutaryl-CoA reductase (NADPH) (EC 1.1.1.34). Genes: BO72DRAFT_388523 (A0A8G1RGK8), BO72DRAFT_282088 (A0A8G1RYB8)
  (R)-mevalonate + 2 NADP(+) + CoA = (3S)-3-hydroxy-3-methylglutaryl-CoA + 2 NADPH + 2 H(+) [RHEA:15989]

Pathway: (R)-mevalonate biosynthesis (metabolic intermediate biosynthesis) in Aspergillus fijiensis CBS 313.89.
